# Cobalamin transport and metabolism - Zeus faber (John dory)
KEGG pathway zfa04980
Organism: Zeus faber (John dory) (Eukaryotes > Animals > Fishes > Zeiformes)
Derived from the reference map by orthology, which does not show that the pathway is active here.
Only part of this genome's gene assignments is listed here.
Class: Organismal Systems > Digestive system

## Interactions and regulation (reference wiring, genes placed by orthology)
* Key: -> activation, -| inhibition, => induced expression, =| repressed expression, --- binding, -+- dissociation, ..> indirect effect, -/- lost interaction, ... state change.
* Cobamide coenzyme -> mmut

## Genes
* mmut (307227488): methylmalonyl-CoA mutase [K01847; EC 5.4.99.2]
* abcd4 (307227567): ATP-binding cassette, subfamily D (ALD), member 4 [K05678; EC 7.6.2.8]
* znf143b (307231124): zinc finger protein 143/76 [K20828]
